Protoheme biosynthesis in Sulfurospirillum halorespirans DSM 13726

Class: Porphyrin-containing compound metabolism. Proteins placed by automatic annotation (unreviewed entries).

Sub-pathway: protoheme from protoporphyrin-IX
Step 1 of 1: protoporphyrin ferrochelatase (EC 4.98.1.1); coproporphyrin ferrochelatase (EC 4.99.1.9). Genes: hemH (SHALO_2064, A0A1D7TLF6)
  heme b + 2 H(+) = protoporphyrin IX + Fe(2+) [RHEA:22584]
  Fe-coproporphyrin III + 2 H(+) = coproporphyrin III + Fe(2+) [RHEA:49572]
